One subsystem of EMBL GEMs Desulfurispora thermophila DSM 16022, a genome-scale metabolic model of Desulfurispora thermophila DSM 16022: 3 reactions and 1 gene.
The model file names no subsystems; reactions are grouped by the subsystem or pathway that their identifiers have in BiGG, VMH, KEGG or MetaCyc, so a group may be only a fragment of its pathway.

- Acetyl-CoA + H2O + 2,3,4,5-Tetrahydrodipicolinate -> CoA + N-Acetyl-L-2-amino-6-oxopimelate in the cytosol. L-2,3,4,5-tetrahydrodipicolinate N2-acetyltransferase (EC 2.3.1.89), no gene assigned.
- L-Glutamate + N-Acetyl-L-2-amino-6-oxopimelate <-> 2-Oxoglutarate + N6-Acetyl-LL-2,6-diaminoheptanedioate in the cytosol. E N-acetyl-L,L-diaminopimelate aminotransferase (EC 2.6.1.-), encoded by WP_018084516.1.
- H2O + N6-Acetyl-LL-2,6-diaminoheptanedioate <-> LL-2,6-Diaminoheptanedioate + Acetate in the cytosol. N-acetyl-L,L-diaminopimelate deacetylase (EC 3.5.1.47), no gene assigned.

Subsystem: Lysine biosynthesis